# protein > synthesis > ribosomal protein > eukaryotic > 60S subunit > L36

Organism: Physcomitrium patens
Source: MapMan bin assignment (MapMan 3, cosmoss V1.6)

Genes assigned to this bin (3):
- Pp1s249_65V6.1
- Pp1s34_151V6.1
- Pp1s84_102V6.1

Identifier: 29.2.1.2.2.36
Parent bin: protein > synthesis > ribosomal protein > eukaryotic > 60S subunit
